Trehalose biosynthesis in Virgisporangium ochraceum

Class: Glycan biosynthesis. Proteins placed by automatic annotation (unreviewed entries).

Member: trehalose-phosphatase (EC 3.1.3.12). Genes: Voc01_026240 (A0A8J4ED95)
  alpha,alpha-trehalose 6-phosphate + H2O = alpha,alpha-trehalose + phosphate [RHEA:23420]
Other members. Genes: Voc01_100910 (A0A8J4EHN3)
